Organism: Homo sapiens
Category: Metabolite Pathway / Drug Action

Description:
Trifluoperazine is a trifluoro-methyl phenothiazine derivative. Trifluoperazine blocks postsynaptic mesolimbic dopaminergic D1 and D2 receptors in the brain; depresses the release of hypothalamic and hypophyseal hormones and is believed to depress the reticular activating system thus affecting basal metabolism, body temperature, wakefulness, vasomotor tone, and emesis. It is indicated for the treatment of anxiety disorders, depressive symptoms secondary to anxiety and agitation.

Reactions among these elements:
1. L-Tyrosine => L-Dopa; catalysed by Tyrosine 3-monooxygenase (TH)
2. L-Dopa => Dopamine + Carbon dioxide; catalysed by Aromatic-L-amino-acid decarboxylase (DDC)

Proteins:
D(2) dopamine receptor (DRD2, P14416); Voltage-dependent P/Q-type calcium channel subunit alpha-1A (CACNA1A, O00555); Voltage-dependent L-type calcium channel subunit beta-1 (CACNB1, Q02641); Voltage-dependent calcium channel subunit alpha-2/delta-2 (CACNA2D2, Q9NY47); Sodium-dependent dopamine transporter (SLC6A3, Q01959); Synaptic vesicular amine transporter (SLC18A2, Q05940); Aromatic-L-amino-acid decarboxylase (DDC, P20711); Tyrosine 3-monooxygenase (TH, P07101)

Compounds and other labels in the diagram:
Calcium; Carbon dioxide; Dihydrobiopterin; Dopamine; L-Dopa; L-Tyrosine; Oxygen; Pyridoxal 5'-phosphate; Sodium; Tetrahydrobiopterin; Trifluoperazine; Water

References:
PMID 29126136, PMID 30137788, PMID 2590185, PMID 1612608, PMID 1540578, PMID 2887169, PMID 2882428, PMID 2888085, PMID 11176968, PMID 10049321, PMID 8898206, PMID 1385409, PMID 1309651, PMID 7916667, PMID 9880589, PMID 10766861, PMID 10762351, PMID 1359373, PMID 1406597, PMID 8302271, PMID 8095030, PMID 8245983, PMID 7905859

Pathway: Trifluoperazine Dopamine Antagonist Action Pathway (SMP0126561, PW128161)